Vitamin B6 metabolism - Bartonella australis
KEGG pathway baus00750
Organism: Bartonella australis (Prokaryotes > Bacteria > Alphaproteobacteria > Bartonella)
Derived from the reference map by orthology, which does not show that the pathway is active here.
Class: Metabolism > Metabolism of cofactors and vitamins

Pyridoxal phosphate biosynthesis, erythrose-4P => pyridoxal-P (module M00124, partly present):
1. D-Erythrose 4-phosphate <=> 4-Phospho-D-erythronate. Reaction R01825. No gene is listed for this step.
2. 4-Phospho-D-erythronate <=> 2-Oxo-3-hydroxy-4-phosphobutanoate. Reaction R04210. No gene is listed for this step.
3. 2-Oxo-3-hydroxy-4-phosphobutanoate <=> O-Phospho-4-hydroxy-L-threonine. O-Phospho-4-hydroxy-L-threonine + 2-Oxoglutarate <=> 2-Oxo-3-hydroxy-4-phosphobutanoate + L-Glutamate (R05085, EC 2.6.1.52). Catalysed by phosphoserine aminotransferase: serC (BAnh1_02060).
4. O-Phospho-4-hydroxy-L-threonine => 2-Amino-3-oxo-4-phosphonooxybutyrate. O-Phospho-4-hydroxy-L-threonine + NAD+ <=> 2-Amino-3-oxo-4-phosphonooxybutyrate + NADH + H+ (R05681, EC 1.1.1.262). Catalysed by 4-hydroxythreonine-4-phosphate dehydrogenase: pdxA (BAnh1_04670).
5. 2-Amino-3-oxo-4-phosphonooxybutyrate => 3-Amino-2-oxopropyl phosphate. 2-Amino-3-oxo-4-phosphonooxybutyrate <=> 3-Amino-2-oxopropyl phosphate + CO2 (R07406, EC 1.1.1.262). Catalysed by 4-hydroxythreonine-4-phosphate dehydrogenase: pdxA.
6. 3-Amino-2-oxopropyl phosphate => Pyridoxine phosphate. 3-Amino-2-oxopropyl phosphate + 1-Deoxy-D-xylulose 5-phosphate <=> Pyridoxine phosphate + Orthophosphate + 2 H2O (R05838, EC 2.6.99.2). Catalysed by pyridoxine 5-phosphate synthase: pdxJ (BAnh1_08100).
7. Pyridoxine phosphate => Pyridoxal phosphate. Pyridoxine phosphate + Oxygen <=> Hydrogen peroxide + Pyridoxal phosphate (R00278, EC 1.4.3.5). Catalysed by pyridoxamine 5'-phosphate oxidase: pdxH (BAnh1_03550).

Further reactions:
- Pyridoxine <=> Pyridoxal. Pyridoxine + Oxygen <=> Pyridoxal + Hydrogen peroxide (R01711, EC 1.4.3.5). Catalysed by pyridoxamine 5'-phosphate oxidase: pdxH.
- Pyridoxamine phosphate => Pyridoxal phosphate. Pyridoxamine phosphate + H2O + Oxygen <=> Pyridoxal phosphate + Ammonia + Hydrogen peroxide (R00277, EC 1.4.3.5). Catalysed by pyridoxamine 5'-phosphate oxidase: pdxH.
- Pyridoxamine <=> Pyridoxal. Pyridoxamine + H2O + Oxygen <=> Pyridoxal + Ammonia + Hydrogen peroxide (R01710, EC 1.4.3.5). Catalysed by pyridoxamine 5'-phosphate oxidase: pdxH.
